Organism: Sequoiadendron giganteum
Source: MapMan bin assignment (PLAZA 5.0)

Electron donor complex (3):
SEGI_23700, SEGI_19284, SEGI_32675

Scaffold protein (1):
SEGI_31184

MapMan bin: Coenzyme metabolism > iron-sulfur cluster assembly machinery > cytosolic CIA system > assembly phase
Identifier: 7.11.3.1
Parent bin: Coenzyme metabolism > iron-sulfur cluster assembly machinery > cytosolic CIA system
Child terms with annotated genes: Coenzyme metabolism > iron-sulfur cluster assembly machinery > cytosolic CIA system > assembly phase > electron donor complex (3); Coenzyme metabolism > iron-sulfur cluster assembly machinery > cytosolic CIA system > assembly phase > scaffold protein (NBP35) (1)
